L-serine biosynthesis in Taphrina deformans PYCC 5710

Class: Amino-acid biosynthesis. Proteins placed by automatic annotation (unreviewed entries).

Sub-pathway: L-serine from 3-phospho-D-glycerate
Step 1 of 3: phosphoglycerate dehydrogenase (EC 1.1.1.95). Genes: TAPDE_004841 (R4XFE1)
  (2R)-3-phosphoglycerate + NAD(+) = 3-phosphooxypyruvate + NADH + H(+) [RHEA:12641]

Not placed at a step:
Other members. Genes: TAPDE_002936 (R4XB22)
